# Cell wall organisation > cellulose > cellulose synthase complex (CSC) > CSC assembly > regulatory protein (STELLO)

Organism: Glycine max
Source: MapMan bin assignment (MapMan store resource 533)

Genes assigned to this bin (2):
- LOC100805551 (probable glycosyltransferase STELLO2)
- LOC100786801 (probable glycosyltransferase STELLO2)

Identifier: 21.1.1.2.1
Parent bin: Cell wall organisation > cellulose > cellulose synthase complex (CSC) > CSC assembly
